L-methionine biosynthesis via de novo pathway in Iodobacter ciconiae

Class: Amino-acid biosynthesis. Proteins placed by automatic annotation (unreviewed entries).

Sub-pathway: L-homoserine from L-aspartate
Step 1 of 3: aspartate kinase (EC 2.7.2.4). Genes: EJO50_01000 (A0A3S8ZNS1)
  L-aspartate + ATP = 4-phospho-L-aspartate + ADP [RHEA:23776]
Step 2 of 3: aspartate-semialdehyde dehydrogenase (EC 1.2.1.11). Genes: asd (EJO50_12230, A0A3S8ZUM7)
  L-aspartate 4-semialdehyde + phosphate + NADP(+) = 4-phospho-L-aspartate + NADPH + H(+) [RHEA:24284]

Sub-pathway: O-succinyl-L-homoserine from L-homoserine
Step 1 of 1: homoserine O-succinyltransferase (EC 2.3.1.46). Genes: metXS (EJO50_13365, A0A3S8ZVB4)
  L-homoserine + succinyl-CoA = O-succinyl-L-homoserine + CoA [RHEA:22008]

Sub-pathway: L-homocysteine from O-succinyl-L-homoserine
Step 1 of 1. Genes: metZ (EJO50_06905, A0A3S8ZS03)
  O-succinyl-L-homoserine + hydrogen sulfide = L-homocysteine + succinate [RHEA:27826]

Sub-pathway: L-methionine from L-homocysteine (MetH route)
Step 1 of 1: methionine synthase (EC 2.1.1.13). Genes: EJO50_13770 (A0A3S8ZVC1)
  (6S)-5-methyl-5,6,7,8-tetrahydrofolate + L-homocysteine = (6S)-5,6,7,8-tetrahydrofolate + L-methionine [RHEA:11172]

Not placed at a step:
Other members. Genes: EJO50_00590 (A0A3S8ZNH2)
